# Pentose and glucuronate interconversions - Corynebacterium urogenitale
KEGG pathway cuo00040
Organism: Corynebacterium urogenitale (Prokaryotes > Bacteria > Actinomycetota > Corynebacterium)
Genes are placed on KEGG's reference pathway by orthology. The organism may not use every step.
Class: Metabolism > Carbohydrate metabolism

[Reactions]
- UDP-glucose <=> UDP-glucuronate. UDP-glucose + H2O + 2 NAD+ <=> UDP-glucuronate + 2 NADH + 2 H+ (R00286, EC 1.1.1.22). Catalysed by UDPglucose 6-dehydrogenase: ywqF (CUROG_00390), tuaD (CUROG_01210).
- D-Glucose 1-phosphate => UDP-glucose. UTP + D-Glucose 1-phosphate <=> Diphosphate + UDP-glucose (R00289, EC 2.7.7.9). Catalysed by UTP--glucose-1-phosphate uridylyltransferase: gtaB (CUROG_07675).
- D-Ribulose 5-phosphate <=> D-Xylulose 5-phosphate (R01529, EC 5.1.3.1). Catalysed by ribulose-phosphate 3-epimerase: rpe (CUROG_05140).
